L-threonine biosynthesis in Salipaludibacillus keqinensis

Class: Amino-acid biosynthesis. Proteins placed by automatic annotation (unreviewed entries).

Sub-pathway: L-threonine from L-aspartate
Step 1 of 5: aspartate kinase (EC 2.7.2.4). Genes: CR194_18690 (A0A323T536), CR194_07790 (A0A323TD91), CR194_11070 (A0A323TFU8)
  L-aspartate + ATP = 4-phospho-L-aspartate + ADP [RHEA:23776]
Step 2 of 5: aspartate-semialdehyde dehydrogenase (EC 1.2.1.11). Genes: asd (CR194_07795, A0A323TCM6)
  L-aspartate 4-semialdehyde + phosphate + NADP(+) = 4-phospho-L-aspartate + NADPH + H(+) [RHEA:24284]
Step 3 of 5: homoserine dehydrogenase (EC 1.1.1.3). Genes: CR194_18645 (A0A323T8P6), CR194_14660 (A0A323TC47), CR194_12040 (A0A323TGM5)
  L-homoserine + NADP(+) = L-aspartate 4-semialdehyde + NADPH + H(+) [RHEA:15761]
Step 4 of 5: homoserine kinase (EC 2.7.1.39). Genes: thrB (CR194_18655, A0A323T513)
  L-homoserine + ATP = O-phospho-L-homoserine + ADP + H(+) [RHEA:13985]
Step 5 of 5: threonine synthase (EC 4.2.3.1). Genes: CR194_18650 (A0A323T5P2)
  O-phospho-L-homoserine + H2O = L-threonine + phosphate [RHEA:10840]
